K4DAS6
Organism: Solanum lycopersicum

Ligands in cell-cell communication lists:
- K4C9L4: listed by PlantPhoneDB; from orthologs
- K4CQJ6: listed by PlantPhoneDB; from orthologs
- K4D3J1: listed by PlantPhoneDB; from orthologs